S-adenosylmethioninamine biosynthesis in Stegodyphus mimosarum

Class: Amine and polyamine biosynthesis. Proteins placed by automatic annotation (unreviewed entries).

Sub-pathway: S-adenosylmethioninamine from S-adenosyl-L-methionine
Step 1 of 1: adenosylmethionine decarboxylase (EC 4.1.1.50). Genes: X975_09976 (A0A087UVD6), X975_09977 (A0A087UVD7)
  S-adenosyl-L-methionine + H(+) = S-adenosyl 3-(methylsulfanyl)propylamine + CO2 [RHEA:15981]
